Organism: Waddlia chondrophila WSU 86-1044, genome GCF_000092785.1 (Chlamydiota); 11 of 14 orthologous groups of one pathway present.

- GlnS, Glutamyl-tRNA synthetase (COG0008; EC 6.1.1.17): WCW_RS08105 (WP_013182734.1, 507 aa)
  tRNA(Glu) + L-glutamate + ATP = L-glutamyl-tRNA(Glu) + AMP + diphosphate
- HemA, Glutamyl-tRNA reductase (COG0373; EC 1.2.1.70): WCW_RS07535 (WP_013182619.1, 342 aa)
  (S)-4-amino-5-oxopentanoate + tRNA(Glu) + NADP(+) = L-glutamyl-tRNA(Glu) + NADPH + H(+)
- HemL, Glutamate-1-semialdehyde aminotransferase (COG0001; EC 5.4.3.8): WCW_RS05860 (WP_013182283.1, 429 aa)
  (S)-4-amino-5-oxopentanoate = 5-aminolevulinate
- HemB, Delta-aminolevulinic acid dehydratase (porphobilinogen synthase) (COG0113; EC 4.2.1.24): WCW_RS00165 (WP_013181143.1, 340 aa)
  2 5-aminolevulinate = porphobilinogen + 2 H2O + H(+)
- HemC, Porphobilinogen deaminase (COG0181; EC 2.5.1.61): WCW_RS10365 (WP_079891145.1, 427 aa)
  4 porphobilinogen + H2O = hydroxymethylbilane + 4 NH4(+)
- HemD, Uroporphyrinogen-III synthase (COG1587; EC 4.2.1.75): WCW_RS10365 (WP_079891145.1, 427 aa)
  hydroxymethylbilane = uroporphyrinogen III + H2O
- HemE, Uroporphyrinogen-III decarboxylase (COG0407; EC 4.1.1.37): WCW_RS01145 (WP_013181343.1, 345 aa)
  uroporphyrinogen III + 4 H(+) = coproporphyrinogen III + 4 CO2
- HemF, Coproporphyrinogen III oxidase, oxygen-dependent (COG0408; EC 1.3.3.3): WCW_RS08495 (WP_013182810.1, 269 aa)
  coproporphyrinogen III + O2 + 2 H(+) = protoporphyrinogen IX + 2 CO2 + 2 H2O
- HemN, Coproporphyrinogen III oxidase, SAM-dependent (COG0635; EC 1.3.98.3): WCW_RS04760 (WP_013182057.1, 370 aa)
  coproporphyrinogen III + 2 S-adenosyl-L-methionine = protoporphyrinogen IX + 2 5'-deoxyadenosine + 2 L-methionine + 2 CO2
- HemY, Protoporphyrinogen IX oxidase (COG1232; EC 1.3.3.4): WCW_RS01150 (WP_049767096.1, 460 aa), WCW_RS05945 (WP_013182299.1, 417 aa)
  protoporphyrinogen IX + 3 O2 = protoporphyrin IX + 3 H2O2
- HemH, Protoheme ferro-lyase (ferrochelatase) (COG0276; EC 4.99.1.1): WCW_RS07015 (WP_227738804.1, 338 aa)
Not found in this genome: FldA (COG0716), HemJ (COG1981), CysG2 (COG1648)

Pathway or system: Heme biosynthesis.
